Organism: Methanosarcina mazei Go1, genome GCF_000007065.1 (Euryarchaeota); 3 of 12 orthologous groups of one pathway present.

- RlmE, 23S rRNA U2552 (ribose-2'-O)-methylase RlmE/FtsJ (COG0293; EC 2.1.1.166): MM_RS11860 (WP_011034213.1, 268 aa)
- RlmK, 23S rRNA G2069 N7-methylase RlmK or C1962 C5-methylase RlmI (COG1092; EC 2.1.1.264): MM_RS06410 (WP_011033188.1, 326 aa)
- RlhA, 23S rRNA C2501 and tRNA U34 5'-hydroxylation protein RlhA/YrrN/YrrO (COG0826): MM_RS08820 (WP_048038130.1, 868 aa), MM_RS13740 (WP_011034565.1, 398 aa), MM_RS16675 (WP_011035102.1, 872 aa)
Not found in this genome: RlmF (COG3129), RlmH (COG1576), RlmJ (COG2961), RlmL (COG0116), RlmM (COG2933), RlmN (COG0820), RluA (COG0564), MrnC (COG1939), YhaM (COG3481)

Pathway or system: 23S rRNA modification.
